Glycosaminoglycan degradation - Macaca thibetana thibetana (Pere David's macaque)
KEGG pathway mthb00531
Organism: Macaca thibetana thibetana (Pere David's macaque) (Eukaryotes > Animals > Mammals > Primates)
Derived from the reference map by orthology, which does not show that the pathway is active here.
Class: Metabolism > Glycan biosynthesis and metabolism

Heparan sulfate degradation (module M00078, complete in this genome):
(1) Heparan sulfate <=> (GlcA)2 (GlcN)1 (GlcNAc)1 (LIdoA)1 (S)4. Heparan sulfate + H2O <=> Heparan sulfate + G13034 (R07811, EC 3.2.1.166, 3.2.1.-). Catalysed by heparanase: HPSE (126954547); heparanase 2: HPSE2 (126963391).
(2) (GlcA)2 (GlcN)1 (GlcNAc)1 (LIdoA)1 (S)4 => (GlcA)2 (GlcN)1 (GlcNAc)1 (LIdoA)1 (S)3. G13034 + H2O <=> G13035 + Sulfate (R07812, EC 3.1.6.13). Catalysed by iduronate 2-sulfatase: IDS (126945292).
(3) (GlcA)2 (GlcN)1 (GlcNAc)1 (LIdoA)1 (S)3 => (GlcA)2 (GlcN)1 (GlcNAc)1 (S)3. G13035 + H2O <=> G13036 + L-Iduronic acid (R07813, EC 3.2.1.76). Catalysed by L-iduronidase: IDUA (126954844).
(4) (GlcA)2 (GlcN)1 (GlcNAc)1 (S)3 => (GlcA)2 (GlcN)1 (GlcNAc)1 (S)2. G13036 + H2O <=> G13037 + Sulfate (R07814, EC 3.10.1.1). Catalysed by N-sulfoglucosamine sulfohydrolase: SGSH (126939100).
(5) (GlcA)2 (GlcN)1 (GlcNAc)1 (S)2 => (GlcA)2 (GlcNAc)2 (S)2. Acetyl-CoA + G13037 <=> CoA + G13038 (R07815, EC 2.3.1.78). Catalysed by heparan-alpha-glucosaminide N-acetyltransferase: HGSNAT (126960753).
(6) (GlcA)2 (GlcNAc)2 (S)2 => (GlcA)2 (GlcNAc)1 (S)2. G13038 + H2O <=> G13039 + N-Acetyl-D-glucosamine (R07816, EC 3.2.1.50). Catalysed by alpha-N-acetylglucosaminidase: NAGLU (126938436).
(7) (GlcA)2 (GlcNAc)1 (S)2 => (GlcA)2 (GlcNAc)1 (S)1. Reaction R07817. No gene is listed for this step.
(8) (GlcA)2 (GlcNAc)1 (S)1 => (GlcA)1 (GlcNAc)1 (S)1. G13040 + H2O <=> G09660 + D-Glucuronate (R07818, EC 3.2.1.31). Catalysed by beta-glucuronidase: GUSB (126950295).
(9) (GlcA)1 (GlcNAc)1 (S)1 => (GlcA)1 (GlcNAc)1. G09660 + H2O <=> G02632 + Sulfate (R07819, EC 3.1.6.14). Catalysed by N-acetylglucosamine-6-sulfatase: GNS (126930859).

Keratan sulfate degradation (module M00079, complete in this genome):
(1) Keratan sulfate => (Gal)2 (GlcNAc)2 (S)3. Reaction R07805. No gene is listed for this step.
(2) (Gal)2 (GlcNAc)2 (S)3 => (Gal)2 (GlcNAc)2 (S)2. G01945 + H2O <=> G01977 + Sulfate (R07806, EC 3.1.6.4). Catalysed by N-acetylgalactosamine-6-sulfatase: GALNS (126944297).
(3) (Gal)2 (GlcNAc)2 (S)2 => (Gal)1 (GlcNAc)2 (S)2. G01977 + H2O <=> G13073 + D-Galactose (R07807, EC 3.2.1.23). Catalysed by beta-galactosidase: GLB1 (126948055).
(4) (Gal)1 (GlcNAc)2 (S)2 => (Gal)1 (GlcNAc)2 (S)1. G13073 + H2O <=> G13074 + Sulfate (R07808, EC 3.1.6.14). Catalysed by N-acetylglucosamine-6-sulfatase: GNS.
(5) (Gal)1 (GlcNAc)2 (S)1 => (Gal)1 (GlcNAc)1 (S)1. G13074 + H2O <=> G01391 + N-Acetyl-D-glucosamine (R07809, EC 3.2.1.52). Catalysed by hexosaminidase: HEXB (126956513), HEXA (126958148).
- Alternative to steps 4-5: (Gal)1 (GlcNAc)2 (S)2 => (Gal)1 (GlcNAc)1 (S)1. G13073 + H2O <=> G01391 + N-Acetyl-D-glucosamine 6-sulfate (R07810, EC 3.2.1.52). Catalysed by hexosaminidase: HEXB, HEXA.

Dermatan sulfate degradation (module M00076, complete in this genome):
(1) Dermatan sulfate => (GalNAc)2 (GlcA)1 (LIdoA)1 (S)3. Reaction R07820. No gene is listed for this step.
(2) (GalNAc)2 (GlcA)1 (LIdoA)1 (S)3 => (GalNAc)2 (GlcA)1 (LIdoA)1 (S)2. G13041 + H2O <=> G13042 + Sulfate (R07821, EC 3.1.6.13). Catalysed by iduronate 2-sulfatase: IDS.
(3) (GalNAc)2 (GlcA)1 (LIdoA)1 (S)2 => (GalNAc)2 (GlcA)1 (S)2. G13042 + H2O <=> G12336 + L-Iduronic acid (R07822, EC 3.2.1.76). Catalysed by L-iduronidase: IDUA.
(4) (GalNAc)2 (GlcA)1 (S)2 => (GalNAc)2 (GlcA)1 (S)1. G12336 + H2O <=> G13043 + Sulfate (R07823, EC 3.1.6.12). Catalysed by arylsulfatase B: ARSB (126957583).
(5) (GalNAc)2 (GlcA)1 (S)1 => DWA-2. G13043 + H2O <=> DWA-2 + N-Acetylgalactosamine (R07824, EC 3.2.1.35). Catalysed by hyaluronoglucosaminidase: HYAL2 (126948680), HYAL1 (126948685), HYAL3 (126948691), SPAM1 (126951168), 126951170, 126951171.

Further reactions:
- (GalNAc)2 (GlcA)1 (S)2 => DWA-2. G12336 + H2O <=> DWA-2 + N-Acetylgalactosamine 4-sulfate (R07825, EC 3.2.1.35). Catalysed by hyaluronoglucosaminidase: HYAL2, HYAL1, HYAL3, SPAM1, 126951170, 126951171.
- Hyaluronic acid => (GlcA)2 (GlcNAc)2. Hyaluronic acid + H2O <=> Hyaluronic acid + G00526 (R10905, EC 3.2.1.35). Catalysed by hyaluronoglucosaminidase: HYAL2, HYAL1, HYAL3, SPAM1, 126951170, 126951171.
- (GlcA)2 (GlcNAc)2 => (GlcA)1 (GlcNAc)2. G00526 + H2O <=> G00711 + D-Glucuronate (R10830, EC 3.2.1.31). Catalysed by beta-glucuronidase: GUSB.

Compounds on the reference map, across all species:
Dermatan sulfate; Keratan sulfate; Chondroitin 4-sulfate; Heparan sulfate; (GlcA)2 (GlcNAc)2; (GlcA)1 (GlcNAc)2; DWA-2; (Gal)1 (GlcNAc)1 (S)1; (Gal)2 (GlcNAc)2 (S)3; (Gal)2 (GlcNAc)2 (S)2; (GlcA)1 (GlcNAc)1; (GlcA)1 (GlcNAc)1 (S)1; (GlcA)1 (GlcNAc)1; Hyaluronic acid; (GalNAc)2 (GlcA)1 (S)2; (GlcA)2 (GlcN)1 (GlcNAc)1 (LIdoA)1 (S)4; (GlcA)2 (GlcN)1 (GlcNAc)1 (LIdoA)1 (S)3; (GlcA)2 (GlcN)1 (GlcNAc)1 (S)3; (GlcA)2 (GlcN)1 (GlcNAc)1 (S)2; (GlcA)2 (GlcNAc)2 (S)2; (GlcA)2 (GlcNAc)1 (S)2; (GlcA)2 (GlcNAc)1 (S)1; (GalNAc)2 (GlcA)1 (LIdoA)1 (S)3; (GalNAc)2 (GlcA)1 (LIdoA)1 (S)2; (GalNAc)2 (GlcA)1 (S)1; (Gal)1 (GlcNAc)2 (S)2; (Gal)1 (GlcNAc)2 (S)1

Modules complete in this genome:
- Dermatan sulfate degradation (M00076)
- Chondroitin sulfate degradation (M00077)
- Heparan sulfate degradation (M00078)
- Keratan sulfate degradation (M00079)

Related pathways:
- Glycosaminoglycan biosynthesis - chondroitin sulfate / dermatan sulfate; Glycosaminoglycan biosynthesis - keratan sulfate; Glycosaminoglycan biosynthesis - heparan sulfate / heparin
